Organism: Magnolia biondii
Source: MapMan bin assignment (PLAZA 5.0)

Genes assigned to this bin (1):
- MBI09_g12165_MAGBIO

MapMan bin: Cell cycle organisation > mitosis and meiosis > meiotic recombination > meiotic initiation > chromosome axis protein (ASY4)
Identifier: 13.3.5.1.6
Parent bin: Cell cycle organisation > mitosis and meiosis > meiotic recombination > meiotic initiation
